One subsystem of AGORA2 Sphingobium amiense NBRC 102518, a genome-scale metabolic model of Sphingobium amiense NBRC 102518, version 2.01: 8 reactions and 11 genes.

reaction | equation | compartment | EC | gene rule | PMID
Alanine dehydrogenase (EC 1.4.1.1) | L-alanine + Water + Nicotinamide adenine dinucleotide <-> proton + Nicotinamide adenine dinucleotide - reduced + Ammonium + Pyruvate | cytosol | 1.4.1.1 | SAM01S_RS14240 | -
Alanine Racemase | L-alanine <-> D-alanine | cytosol | 5.1.1.1 | SAM01S_RS12155 | -
D-alanine--D-alanine ligase (EC 6.3.2.4) | 2 D-alanine + ATP -> ADP + D-Alanyl-D-alanine + proton + hydrogenphosphate | cytosol | 6.3.2.4 | - | -
D-Amino acid dehydrogenase | D-alanine + Flavin adenine dinucleotide oxidized + Water -> Flavin adenine dinucleotide reduced + Ammonium + Pyruvate | cytosol | 1.4.99.1 | SAM01S_RS09200 | -
Argininosuccinate Synthase | L-aspartate + ATP + L-citrulline -> AMP + N(omega)-(L-Arginino)succinate + proton + Diphosphate | cytosol | 6.3.4.5 | SAM01S_RS00790 | -
Argininosuccinate Lyase | N(omega)-(L-Arginino)succinate <-> L-arginine + Fumarate | cytosol | 4.3.2.1 | SAM01S_RS09785 | -
Asparagine Synthase (Glutamine-Hydrolysing) | L-aspartate + ATP + L-glutamine + Water -> AMP + L-asparagine + L-glutamate + proton + Diphosphate | cytosol | 6.3.5.4 | SAM01S_RS16685 | -
Aspartate Transaminase | 2-Oxoglutarate + L-aspartate <-> L-glutamate + Oxaloacetate | cytosol | 2.6.1.1 | SAM01S_RS01960 or SAM01S_RS10840 or SAM01S_RS17260 or SAM01S_RS20275 or SAM01S_RS12555 | -

Subsystem: Alanine and aspartate metabolism